Carbohydrate-active enzymes of one genome, by CAZy family (locus or protein name [GenBank protein]).
Glycoside Hydrolases (GH) in 12 proteins; GlycosylTransferases (GT) in 30 proteins; Carbohydrate Esterases (CE) in 2 proteins; Carbohydrate-Binding Modules (CBM) in 4 proteins

GH3 (1): CH639_00180 [AXP45071.1]
GH19 (1): CH639_07040 [AXP46304.1]
GH23 (3): CH639_04335 (MltF) [AXP45826.1]; CH639_00820 [AXP45193.1]; CH639_01175 [AXP45260.1]
GH24 (2): CH639_03455 [AXP45664.1]; CH639_06440 [AXP46192.1]
GH77 (1): CH639_06740 (MalQ) [AXP46247.1]
GH102 (1): CH639_04945 [AXP45935.1]
GHnc (1): CH639_02875 (MltG) [AXP45555.1]
GT2 (4): CH639_07885 [AXP46457.1]; CH639_05875 (fragment) [AXP46737.1]; CH639_05870 [AXP46089.1]; CH639_01935 [AXP45389.1]
GT4 (2): CH639_05860 [AXP46087.1]; CH639_02425 [AXP45469.1]
GT5 (1): CH639_06760 (GlgA) [AXP46251.1]
GT8 (2): CH639_06975 [AXP46292.1]; CH639_04215 [AXP45803.1]
GT9 (3): CH639_02560 [AXP45495.1]; CH639_08815 (WaaF) [AXP46627.1]; CH639_04200 [AXP45800.1]
GT19 (1): CH639_09035 [AXP46670.1]
GT25 (4): CH639_01210 [AXP45267.1]; CH639_02430 [AXP46720.1]; CH639_01145 [AXP45256.1]; CH639_05865 [AXP46088.1]
GT28 (1): CH639_08670 [AXP46598.1]
GT30 (1): CH639_01940 [AXP45390.1]
GT35 (1): CH639_06765 [AXP46252.1]
GT41 (1): CH639_05955 [AXP46104.1]
GT42 (2): CH639_00630 [AXP45157.1]; CH639_03730 [AXP45716.1]
GT51 (3): CH639_02970 [AXP45573.1]; CH639_00810 (MtgA) [AXP45191.1]; CH639_05735 (MrcB) [AXP46065.1]
GT52 (1): CH639_05855 [AXP46086.1]
GT119 (2): CH639_08675 (FtsW) [AXP46599.1]; CH639_05455 (RodA) [AXP46015.1]
GTnc (1): CH639_06905 (fragment) [AXP46746.1]
CE9 (1): CH639_04830 [AXP45917.1]
CE11 (1): CH639_08640 [AXP46592.1]
CBM48+GH13 (2): CH639_06750 (GlgX) [AXP46249.1]; CH639_06745 (GlgB) [AXP46248.1]
CBM50 (1): CH639_01670 (NlpD) [AXP45341.1]
CBM50+CBM50 (1): CH639_05265 [AXP45981.1]

This is Haemophilus influenzae P679-2791.